EMBL GEMs Rickettsia bellii RML369 C: Glycolysis / Gluconeogenesis
Organism: Rickettsia bellii RML369 C
5 reactions and 2 genes.
The model file names no subsystems; reactions are grouped by the subsystem or pathway that their identifiers have in BiGG, VMH, KEGG or MetaCyc, so a group may be only a fragment of its pathway.

1. Pyruvate kinase, EC 2.7.1.40
   ADP + H+ + Phosphoenolpyruvate → ATP + Pyruvate  (cytosol)
   Genes: WP_011476810.1

2. Pyruvate dehydrogenase, EC 2.3.1.12
   CoA + NAD+ + Pyruvate → Acetyl-CoA + CO2 + NADH  (cytosol)

3. Fructose-bisphosphate aldolase, EC 4.1.2.13
   D-Fructose 1,6-bisphosphate ⇌ Dihydroxyacetone phosphate + Glyceraldehyde 3-phosphate  (cytosol)

4. Fructose-bisphosphatase, EC 3.1.3.11
   D-Fructose 1,6-bisphosphate + H2O → D-Fructose 6-phosphate + Phosphate  (cytosol)
   Genes: WP_011477632.1

5. Phosphofructokinase (ppi-dependent, EC 2.7.1.90
   D-Fructose 6-phosphate + Diphosphate → D-Fructose 1,6-bisphosphate + H+ + Phosphate  (cytosol)

Genes: WP_011477632.1, WP_011476810.1